5-phospho-alpha-D-ribose 1-diphosphate biosynthesis in Labeo rohita

Class: Metabolic intermediate biosynthesis. Proteins placed by automatic annotation (unreviewed entries).

Other members. Genes: ROHU_006013 (A0A498MZJ1), ROHU_036270 (A0A498NF29)
